A KEGG organism pathway
Organism: Streptomyces pristinaespiralis (Prokaryotes > Bacteria > Actinomycetota > Streptomyces)
Genes are placed on KEGG's reference pathway by orthology. The organism may not use every step.

Genes:
- SPRI_2525: transferase [K02851; EC 2.7.8.33, 2.7.8.35]

Name of this pathway: O-Antigen repeat unit biosynthesis - Streptomyces pristinaespiralis
KEGG pathway spri00542
Class: Metabolism > Glycan biosynthesis and metabolism
